Ubiquinone biosynthesis in Hevea brasiliensis

Class: Cofactor biosynthesis. Proteins placed by automatic annotation (unreviewed entries).

Member: 4-hydroxybenzoate polyprenyltransferase (EC 2.5.1.39). Genes: GH714_031287 (A0A6A6LE29)
  an all-trans-polyprenyl diphosphate + 4-hydroxybenzoate = a 4-hydroxy-3-(all-trans-polyprenyl)benzoate + diphosphate [RHEA:44504]
Member: 4-hydroxy-3-methoxy-5-polyprenylbenzoate decarboxylase (EC 4.1.1.130). Genes: GH714_026388 (A0A6A6LCK7)
  a 4-hydroxy-3-methoxy-5-(all-trans-polyprenyl)benzoate + H(+) = a 2-methoxy-6-(all-trans-polyprenyl)phenol + CO2 [RHEA:81179]
Member: 4-hydroxy-3-polyprenylbenzoate 5-hydroxylase (EC 1.14.15.45); 2-methoxy-6-polyprenylphenol 4-hydroxylase (EC 1.14.15.46). Genes: COQ6 (GH714_006136, A0A6A6K9W6)
  a 4-hydroxy-3-(all-trans-polyprenyl)benzoate + 2 reduced [2Fe-2S]-[ferredoxin] + O2 + 2 H(+) = a 3,4-dihydroxy-5-(all-trans-polyprenyl)benzoate + 2 oxidized [2Fe-2S]-[ferredoxin] + H2O [RHEA:81195]
  a 2-methoxy-6-(all-trans-polyprenyl)phenol + 2 reduced [2Fe-2S]-[ferredoxin] + O2 + 2 H(+) = a 2-methoxy-6-(all-trans-polyprenyl)benzene-1,4-diol + 2 oxidized [2Fe-2S]-[ferredoxin] + H2O [RHEA:81183]
Other members. Genes: GH714_042531 (A0A6A6JZ72), GH714_038146 (A0A6A6KDU2), GH714_027987 (A0A6A6LUF6), GH714_028011 (A0A6A6LV53)
